A KEGG organism pathway
Organism: Nonlabens dokdonensis (Prokaryotes > Bacteria > Bacteroidota > Nonlabens)
The steps and any description are KEGG's general ones. This genome's genes are matched to them by orthology.

Genes
  ppiC (DDD_0054): peptidyl-prolyl cis-trans isomerase [K03767; EC 5.2.1.8]

Name of this pathway: Viral life cycle - HIV-1 - Nonlabens dokdonensis
KEGG pathway ndo03250
Class: Genetic Information Processing > Information processing in viruses
